7,8-dihydroneopterin triphosphate biosynthesis in Desulfotruncus arcticus DSM 17038

Class: Cofactor biosynthesis. Proteins placed by automatic annotation (unreviewed entries).

Sub-pathway: 7,8-dihydroneopterin triphosphate from GTP
Step 1 of 1: GTP cyclohydrolase I (EC 3.5.4.16). Genes: folE (SAMN05660649_01677, A0A1I2S627)
  GTP + H2O = 7,8-dihydroneopterin 3'-triphosphate + formate + H(+) [RHEA:17473]
